Organism: Eragrostis curvula
Source: MapMan bin assignment (PLAZA 5.0)

Genes assigned to this bin (1):
- EJB05_34111

MapMan bin: RNA biosynthesis > RNA polymerase II-dependent transcription > RNA polymerase-II assembly and nuclear import > assembly factor (RPAP3)
Identifier: 15.3.1.1
Parent bin: RNA biosynthesis > RNA polymerase II-dependent transcription > RNA polymerase-II assembly and nuclear import
